(S)-allantoin degradation in Burkholderia diffusa

Class: Nitrogen metabolism. Proteins placed by automatic annotation (unreviewed entries).

Sub-pathway: (S)-ureidoglycolate from allantoate (aminidohydrolase route)
Step 1 of 1: allantoicase (EC 3.5.3.4). Genes: alc (BDI24065_03160, A0A6P2LE86), alc (BDI24065_05934, A0A6P2QQD0)
  allantoate + H2O = (S)-ureidoglycolate + urea [RHEA:11016]

Not placed at a step:
Member: ureidoglycolate lyase (EC 4.3.2.3). Genes: allA (BDI24065_03159, A0A6P2LJ52), allA (BDI24065_05935, A0A6P2QRY7)
  (S)-ureidoglycolate = urea + glyoxylate [RHEA:11304]
